Thermosulfuriphilus ammonigenes ST65

Carbohydrate-active enzymes of this genome, by CAZy family (locus or protein name [GenBank protein]).
Taxonomy ID: 1936021
Lineage: cellular organisms; Bacteria; Pseudomonadati; Thermodesulfobacteriota; Thermodesulfobacteria; Thermodesulfobacteriales; Thermodesulfobacteriaceae; Thermosulfuriphilus
Glycoside Hydrolases (GH) in 11 proteins; GlycosylTransferases (GT) in 33 proteins; Polysaccharide Lyases (PL) in 1 proteins; Carbohydrate Esterases (CE) in 1 proteins; Carbohydrate-Binding Modules (CBM) in 1 proteins

GH3
  G4V39_06430 (NagZ) [QIJ71922.1]
GH23
  G4V39_04745 [QIJ71622.1]
GH23+CBM50+CBM50
  G4V39_06245 [QIJ71887.1]
GH57
  G4V39_09670 [QIJ72523.1]
  G4V39_07405 [QIJ72103.1]
  G4V39_06750 [QIJ71981.1]
GH102
  G4V39_07810 [QIJ72179.1]
GH103
  G4V39_07265 [QIJ72078.1]
GH171
  G4V39_07190 (fragment) [QIJ72063.1]
GH176
  G4V39_07490 [QIJ72119.1]
GHnc
  G4V39_10115 [QIJ72606.1]
GT2
  G4V39_00115 [QIJ70767.1]
  G4V39_03715 [QIJ71435.1]
  G4V39_01180 [QIJ70969.1]
  G4V39_04670 [QIJ71610.1]
GT4
  G4V39_10975 [QIJ72915.1]
  G4V39_05715 [QIJ71790.1]
  G4V39_10010 [QIJ72586.1]
  G4V39_10955 [QIJ72764.1]
  G4V39_10005 [QIJ72585.1]
  G4V39_02070 [QIJ71132.1]
  G4V39_10065 [QIJ72597.1]
  G4V39_01360 [QIJ71001.1]
  G4V39_08800 [QIJ72365.1]
  G4V39_10960 [QIJ72765.1]
  G4V39_10025 [QIJ72589.1]
  G4V39_01355 [QIJ71000.1]
  G4V39_08790 [QIJ72363.1]
  G4V39_07485 [QIJ72118.1]
  G4V39_10020 [QIJ72588.1]
GT5
  G4V39_00350 [QIJ70809.1]
GT9
  G4V39_10950 [QIJ72763.1]
GT19
  G4V39_08870 (LpxB) [QIJ72376.1]
GT20
  G4V39_05705 [QIJ71788.1]
GT28
  G4V39_09575 (MurG) [QIJ72505.1]
GT30
  G4V39_06745 [QIJ71980.1]
  G4V39_08875 [QIJ72377.1]
GT35
  G4V39_09035 [QIJ72405.1]
GT51
  G4V39_07480 [QIJ72117.1]
GT83
  G4V39_09020 (fragment) [QIJ72402.1]
GT119
  G4V39_05670 (RodA) [QIJ71782.1]
GT121
  G4V39_10045 [QIJ72593.1]
GTnc
  G4V39_08300 (fragment) [QIJ72271.1]
  G4V39_10095 [QIJ72602.1]
PLnc
  G4V39_10140 [QIJ72611.1]
CE11
  G4V39_05965 [QIJ71835.1]